Organism: Tripterygium wilfordii
Source: MapMan bin assignment (PLAZA 5.0)

Pyruvate transaminase (1):
TWI60G0778

Succinate formation (1):
TWI38G0157

Formation (3):
TWI79G1331, TWI36G1502, TWI36G1238

MapMan bin: Amino acid metabolism > degradation > gamma-aminobutyrate (GABA)
Identifier: 4.2.2
Parent bin: Amino acid metabolism > degradation
Child terms with annotated genes: Amino acid metabolism > degradation > gamma-aminobutyrate (GABA) > gamma-aminobutyric acid pyruvate transaminase (1); Amino acid metabolism > degradation > gamma-aminobutyrate (GABA) > succinate formation (1); Amino acid metabolism > degradation > gamma-aminobutyrate (GABA) > gamma-hydroxybutyrate formation (3)
